Organism: Aurantiacibacter marinus. Proteins placed by automatic annotation (unreviewed entries).

Member: cytochrome-c oxidase (EC 7.1.1.9). Genes: AAV99_06605 (A0A0H0XM91), AAV99_06290 (A0A0H0XSS7)
  4 Fe(II)-[cytochrome c] + O2 + 8 H(+)(in) = 4 Fe(III)-[cytochrome c] + 2 H2O + 4 H(+)(out) [RHEA:11436]
Other members. Genes: AAV99_06305 (A0A0H0XRT7)

Pathway: oxidative phosphorylation (energy metabolism) in Aurantiacibacter marinus.
